One subsystem of EMBL GEMs Borrelia miyamotoi LB 2001, a genome-scale metabolic model of Borrelia miyamotoi LB 2001: 28 reactions and 13 genes.
The model file names no subsystems; reactions are grouped by the subsystem or pathway that their identifiers have in BiGG, VMH, KEGG or MetaCyc, so a group may be only a fragment of its pathway.

1. Murein D,D-endopeptidase (murein4px4px4p) (periplasm)
   H2O + Three disacharide linked murein units (tetrapeptide crosslinked tetrapeptide (A2pm->D-ala) & tetrapeptide corsslinked tetrapeptide (A2pm->D-ala)) (middle of chain) -> Three disacharide linked murein units (tetrapeptide crosslinked tetrapeptide (A2pm->D-ala), one uncrosslinked tetrapaptide) (middle of chain)  (periplasm)

2. Murein lytic transglycosylase (murein4px4p4p) (periplasm)
   Three disacharide linked murein units (tetrapeptide crosslinked tetrapeptide (A2pm->D-ala), one uncrosslinked tetrapaptide) (middle of chain) -> N-Acetyl-D-glucosamine(anhydrous)N-Acetylmuramyl-tetrapeptide + Two disacharide linked murein units, tetrapeptide corsslinked tetrapeptide (A2pm->D-ala) (middle of chain)  (periplasm)
   Genes: WP_044555091.1

3. N-Acetyl-D-glucosamine(anhydrous)N-Acetylmuramyl-tetrapeptide amidase (periplasm)
   N-Acetyl-D-glucosamine(anhydrous)N-Acetylmuramyl-tetrapeptide + H2O -> L-alanine-D-glutamate-meso-2,6-diaminoheptanedioate-D-alanine + N-Acetyl-D-glucosamine(anhydrous)N-Acetylmuramic acid  (periplasm)
   Genes: WP_043867825.1

4. Tetrapeptide (LalaDgluMdapDala) transport via ABC system (periplasm)
   ATP [cytosol] + H2O [cytosol] + L-alanine-D-glutamate-meso-2,6-diaminoheptanedioate-D-alanine [periplasm] -> L-alanine-D-glutamate-meso-2,6-diaminoheptanedioate-D-alanine [cytosol] + ADP [cytosol] + H+ [cytosol] + Phosphate [cytosol]
   Genes: WP_020954718.1 and WP_020954719.1 and WP_020954720.1 and WP_020954721.1 and WP_020954722.1

5. Tetrapeptide L,D-carboxypeptidase
   L-alanine-D-glutamate-meso-2,6-diaminoheptanedioate-D-alanine + H2O -> L-alanine-D-glutamate-meso-2,6-diaminoheptanedioate + D-Alanine  (cytosol)

6. L-alanyl-gamma-D-glutamyl-meso-diaminopimelate hydrolase
   L-alanine-D-glutamate-meso-2,6-diaminoheptanedioate + H2O -> Meso-2,6-Diaminoheptanedioate + L-alanine-D-glutamate  (cytosol)

7. L-alanyl-gamma-glutamate epimerase, EC 5.1.1.20
   L-alanine-D-glutamate <-> L-alanine-L-glutamate  (cytosol)

8. L-alanyl-gamma-L-glutamate peptidase, EC 3.4.13.18
   L-alanine-L-glutamate + H2O -> L-Alanine + L-Glutamate  (cytosol)
   Genes: WP_020954969.1

9. UDP-N-acetylmuramate:L-alanyl-gamma-D-glutamyl-meso-diaminopimelate ligase
   L-alanine-D-glutamate-meso-2,6-diaminoheptanedioate + ATP + UDP-N-acetylmuramate -> ADP + H+ + Phosphate + UDP-N-acetylmuramoyl-L-alanyl-D-gamma-glutamyl-meso-2,6-diaminopimelate  (cytosol)

10. GlcNAc-anhMurNAc tetrapeptide transport in via proton symport (periplasm)
   N-Acetyl-D-glucosamine(anhydrous)N-Acetylmuramyl-tetrapeptide [periplasm] + H+ [periplasm] -> N-Acetyl-D-glucosamine(anhydrous)N-Acetylmuramyl-tetrapeptide [cytosol] + H+ [cytosol]

11. N-Acetyl-D-glucosamine(anhydrous)N-Acetylmuramyl-tetrapeptide amidase
   N-Acetyl-D-glucosamine(anhydrous)N-Acetylmuramyl-tetrapeptide + H2O -> L-alanine-D-glutamate-meso-2,6-diaminoheptanedioate-D-alanine + N-Acetyl-D-glucosamine(anhydrous)N-Acetylmuramic acid  (cytosol)
   Genes: WP_043867825.1

12. N-Acetyl-D-glucosamine(anhydrous)N-Acetylmuramyl beta -1,4-N-acetylglucosaminidase
   N-Acetyl-D-glucosamine(anhydrous)N-Acetylmuramic acid + H2O -> N-Acetyl-D-glucosamine + 1,6-anhydrous-N-Acetylmuramate  (cytosol)
   Genes: WP_020954979.1 or WP_044555088.1

13. N-acetylglucosamine kinase, EC 2.7.1.59
   N-Acetyl-D-glucosamine + ATP -> N-Acetyl-D-glucosamine 6-phosphate + ADP + H+  (cytosol)

14. 1,6-anhydrous-N-Acetylmuramate kinase
   1,6-anhydrous-N-Acetylmuramate + ATP + H2O -> N-acetylmuramate 6-phosphate + ADP + H+  (cytosol)

15. N-Acetyl-D-glucosamine(anhydrous)N-Acetylmuramyl-tetrapeptide L,D-carboxypeptidase
   N-Acetyl-D-glucosamine(anhydrous)N-Acetylmuramyl-tetrapeptide + H2O -> D-Alanine + N-Acetyl-D-glucosamine(anhydrous)N-Acetylmuramyl-tripeptide  (cytosol)

16. N-Acetyl-D-glucosamine(anhydrous)N-Acetylmuramyl-tripeptide amidase
   N-Acetyl-D-glucosamine(anhydrous)N-Acetylmuramyl-tripeptide + H2O -> L-alanine-D-glutamate-meso-2,6-diaminoheptanedioate + N-Acetyl-D-glucosamine(anhydrous)N-Acetylmuramic acid  (cytosol)
   Genes: WP_043867825.1

17. N-Acetyl-D-glucosamine(anhydrous)N-Acetylmuramyl-tripeptide beta -1,4-N-acetylglucosaminidase
   N-Acetyl-D-glucosamine(anhydrous)N-Acetylmuramyl-tripeptide + H2O -> N-Acetyl-D-glucosamine + 1,6-anhydrous-N-Acetylmuramyl-tripeptide  (cytosol)
   Genes: WP_020954979.1 or WP_044555088.1

18. Anhydrous-N-Acetylmuramyl-tripeptide amidase
   1,6-anhydrous-N-Acetylmuramyl-tripeptide + H2O -> L-alanine-D-glutamate-meso-2,6-diaminoheptanedioate + 1,6-anhydrous-N-Acetylmuramate  (cytosol)
   Genes: WP_043867825.1

19. N-Acetyl-D-glucosamine(anhydrous)N-Acetylmuramyl-tetrapeptide beta -1,4-N-acetylglucosaminidase
   N-Acetyl-D-glucosamine(anhydrous)N-Acetylmuramyl-tetrapeptide + H2O -> N-Acetyl-D-glucosamine + 1,6-anhydrous-N-Acetylmuramyl-tetrapeptide  (cytosol)
   Genes: WP_020954979.1 or WP_044555088.1

20. Anhydrous-N-Acetylmuramyl-tetrapeptide amidase
   1,6-anhydrous-N-Acetylmuramyl-tetrapeptide + H2O -> L-alanine-D-glutamate-meso-2,6-diaminoheptanedioate-D-alanine + 1,6-anhydrous-N-Acetylmuramate  (cytosol)
   Genes: WP_043867825.1

21. Murein D,D-endopeptidase (murein4px4p) (periplasm)
   H2O + Two disacharide linked murein units, tetrapeptide corsslinked tetrapeptide (A2pm->D-ala) (middle of chain) -> Two linked disacharide tetrapeptide murein units (uncrosslinked, middle of chain)  (periplasm)

22. Murein lytic transglycosylase (murein4p4p) (periplasm)
   Two linked disacharide tetrapeptide murein units (uncrosslinked, middle of chain) -> 2 N-Acetyl-D-glucosamine(anhydrous)N-Acetylmuramyl-tetrapeptide  (periplasm)
   Genes: WP_044555091.1

23. Murein L,D-endopeptidase (murein3px3p) (periplasm)
   H2O + Two disacharide linked murein units, tripeptide crosslinked tripeptide (A2pm->A2pm) (middle of chain) -> Two linked disacharide tripeptide murein units (uncrosslinked, middle of chain)  (periplasm)
   Genes: WP_020954652.1 or WP_020954904.1

24. Murein lytic transglycosylase (murein3p3p) (periplasm)
   Two linked disacharide tripeptide murein units (uncrosslinked, middle of chain) -> 2 N-Acetyl-D-glucosamine(anhydrous)N-Acetylmuramyl-tripeptide  (periplasm)
   Genes: WP_044555091.1

25. N-Acetyl-D-glucosamine(anhydrous)N-Acetylmuramyl-tripeptide amidase (periplasm)
   N-Acetyl-D-glucosamine(anhydrous)N-Acetylmuramyl-tripeptide + H2O -> L-alanine-D-glutamate-meso-2,6-diaminoheptanedioate + N-Acetyl-D-glucosamine(anhydrous)N-Acetylmuramic acid  (periplasm)
   Genes: WP_043867825.1

26. Tripeptide (LalaDgluMdap) transport via ABC system (periplasm)
   ATP [cytosol] + H2O [cytosol] + L-alanine-D-glutamate-meso-2,6-diaminoheptanedioate [periplasm] -> L-alanine-D-glutamate-meso-2,6-diaminoheptanedioate [cytosol] + ADP [cytosol] + H+ [cytosol] + Phosphate [cytosol]
   Genes: (WP_020954717.1 and WP_020954719.1 and WP_020954720.1 and WP_020954721.1 and WP_020954722.1) or (WP_020954718.1 and WP_020954719.1 and WP_020954720.1 and WP_020954721.1 and WP_020954722.1)

27. Murein L,D-endopeptidase (murein5px3p) (periplasm)
   H2O + Two disacharide linked murein units, pentapeptide corsslinked tripeptide (A2pm->A2pm) (middle of chain) -> Two linked disacharide pentapeptide and tripeptide murein units (uncrosslinked, middle of chain)  (periplasm)
   Genes: WP_020954652.1 or WP_020954904.1

28. Murein lytic transglycosylase (murein4p3p) (periplasm)
   Two linked disacharide tetrapeptide and tripeptide murein units (uncrosslinked, middle of chain) -> N-Acetyl-D-glucosamine(anhydrous)N-Acetylmuramyl-tripeptide + N-Acetyl-D-glucosamine(anhydrous)N-Acetylmuramyl-tetrapeptide  (periplasm)
   Genes: WP_044555091.1

Subsystem: Murein Recycling